Glycine, serine, alanine, and threonine metabolism in Aquimonas voraii DSM 16957
Subsystem of EMBL GEMs Aquimonas voraii DSM 16957, a genome-scale metabolic model of Aquimonas voraii DSM 16957. It holds 3 reactions and 3 genes.
The model file names no subsystems; reactions are grouped by the subsystem or pathway that their identifiers have in BiGG, VMH, KEGG or MetaCyc, so a group may be only a fragment of its pathway.

reaction | equation | compartment | EC | gene rule | PMID
GLYATi: Glycine C acetyltransferase  irreversible | L-2-Amino-3-oxobutanoate + CoA -> Acetyl-CoA + Glycine | cytosol | 2.3.1.37 | WP_091241977.1 | -
THRA2i: L-allo-Threonine Aldolase | L-Allo-threonine -> Acetaldehyde + Glycine | cytosol | 4.1.2.5 | WP_091241110.1 or WP_091241792.1 | -
THRAi: Threonine aldolase | L-Threonine -> Acetaldehyde + Glycine | cytosol | 4.1.2.5 | WP_091241110.1 or WP_091241792.1 | -